Gluconeogenesis in Ruminococcus albus 7 DSM 20455

Genome GCF_000179635.2 (Clostridia); 3 of 6 orthologous groups present.

- PpsA, Phosphoenolpyruvate synthase/pyruvate phosphate dikinase (COG0574; EC 2.7.9.1;EC 2.7.9.2): RUMAL_RS01585 (WP_013497064.1, 874 aa)
- PckA, Phosphoenolpyruvate carboxykinase, ATP-dependent (COG1866; EC 4.1.1.49): RUMAL_RS09090 (WP_013498451.1, 537 aa)
- FbpC, Fructose-1,6-bisphosphatase (COG3855; EC 3.1.3.11): RUMAL_RS09115 (WP_013498456.1, 649 aa)
Not found in this genome: PckG (COG1274), Fbp (COG0158), SuhB (COG0483)
